Organism: Oryza sativa ssp. japonica
Source: MapMan bin assignment (PLAZA 5.0)

Genes assigned to this bin (1):
- LOC4340429 (ubiquitin-like protein ATG12)

MapMan bin: Protein homeostasis > autophagy > phagophore expansion > ATG12-ATG5-ATG16 conjugation system > ubiquitin-fold protein (ATG12)
Identifier: 19.3.3.3.1
Parent bin: Protein homeostasis > autophagy > phagophore expansion > ATG12-ATG5-ATG16 conjugation system
